TAF1: predicted functional interactions
Reactome functional interaction network. Organism: Homo sapiens.

- TAF1 has a predicted functional interaction (classifier score) with ASF1A (0.89), ASH1L (0.90), AURKB (0.89), BRMS1 (0.89), BRPF1 (0.96), BRPF3 (0.92), CCNT1 (0.91), CDK8 (0.89), CHD3 (0.89), CSNK2A1 (0.89), EP400 (0.89), FOXP1 (0.89), GFI1B (0.89), JUN (0.89), KAT7 (0.91), KMT2A (0.96), KMT2D (0.89), LDB1 (0.89), MAGEA9 (0.89), MED1 (0.88), MED10 (0.89), MED13L (0.91), MED14 (0.92), MED16 (0.89), MED21 (0.89), MED23 (0.91), MED26 (0.89), MED31 (0.89), MED4 (0.89), PHF21A (0.90), PHF8 (0.91), PHIP (0.90), SIN3A (0.90), SMARCA2 (0.97), SMARCC2 (0.90), SMC5 (0.90), TAF1L (0.97), TAF7L (0.89), TAF8 (0.95), TBPL1 (0.89), TRRAP (0.91), WDR5 (0.92), ZBTB7A (0.89).